Siroheme biosynthesis in Solirubrobacter pauli

Class: Porphyrin-containing compound metabolism. Proteins placed by automatic annotation (unreviewed entries).

Sub-pathway: sirohydrochlorin from precorrin-2
Step 1 of 1: precorrin-2 dehydrogenase (EC 1.3.1.76). Genes: C8N24_2388 (A0A660LBU3)
  precorrin-2 + NAD(+) = sirohydrochlorin + NADH + 2 H(+) [RHEA:15613]
